Pathway: Cysteine and methionine metabolism - Ligilactobacillus murinus
KEGG pathway lmur00270
Organism: Ligilactobacillus murinus (Prokaryotes > Bacteria > Bacilli > Ligilactobacillus)
The steps and any description are KEGG's general ones. This genome's genes are matched to them by orthology.
Only part of this genome's gene assignments is listed here.
Class: Metabolism > Amino acid metabolism

[Cysteine biosynthesis, serine => cysteine (module M00021, complete in this genome)]
(1) L-Serine <=> O-Acetyl-L-serine. L-Serine + Acetyl-CoA <=> O-Acetyl-L-serine + CoA (R00586, EC 2.3.1.30). Catalysed by serine O-acetyltransferase: CPS94_09080.
(2) O-Acetyl-L-serine + Hydrogen sulfide => L-Cysteine. O-Acetyl-L-serine + Hydrogen sulfide <=> L-Cysteine + Acetate (R00897, EC 2.5.1.47). Catalysed by cysteine synthase: CPS94_00275, cysK (CPS94_09085).

[Methionine biosynthesis, aspartate => homoserine => methionine (module M00017, partly present)]
(1) L-Aspartate => 4-Phospho-L-aspartate. ATP + L-Aspartate <=> ADP + 4-Phospho-L-aspartate (R00480, EC 2.7.2.4). Catalysed by aspartate kinase: CPS94_09015.
(2) 4-Phospho-L-aspartate => L-Aspartate 4-semialdehyde. L-Aspartate 4-semialdehyde + Orthophosphate + NADP+ <=> 4-Phospho-L-aspartate + NADPH + H+ (R02291, EC 1.2.1.11). Catalysed by aspartate-semialdehyde dehydrogenase: CPS94_03295.
(3) L-Aspartate 4-semialdehyde <=> L-Homoserine. L-Homoserine + NAD+ <=> L-Aspartate 4-semialdehyde + NADH + H+ (R01773, EC 1.1.1.3). Catalysed by homoserine dehydrogenase: CPS94_09025. Alternatively: L-Homoserine + NADP+ <=> L-Aspartate 4-semialdehyde + NADPH + H+ (R01775, EC 1.1.1.3). Catalysed by homoserine dehydrogenase: CPS94_09025.
(4) L-Homoserine <=> O-Succinyl-L-homoserine. Reaction R01777.
(5) O-Succinyl-L-homoserine => L-Cystathionine. Reaction R03260.
(6) From the product of step 3: L-Homoserine => O-Phospho-L-homoserine. ATP + L-Homoserine <=> ADP + O-Phospho-L-homoserine (R01771, EC 2.7.1.39). Catalysed by homoserine kinase: CPS94_09030.
(7) O-Phospho-L-homoserine => L-Cystathionine. Reaction R13363.
(8) L-Cystathionine => L-Homocysteine. L-Cystathionine + H2O <=> L-Homocysteine + Ammonia + Pyruvate (R01286, EC 4.4.1.13). Catalysed by cysteine-S-conjugate beta-lyase: CPS94_00280; cysteine-S-conjugate beta-lyase: CPS94_10740.
(9) L-Homocysteine => L-Methionine. Reaction R00946 or R04405.

[Cysteine biosynthesis, methionine => cysteine (module M00609, partly present)]
(1) L-Methionine => S-Adenosyl-L-methionine. Orthophosphate + Diphosphate + S-Adenosyl-L-methionine <=> ATP + L-Methionine + H2O (R00177, EC 2.5.1.6). Catalysed by S-adenosylmethionine synthetase: CPS94_05805.
(2) S-Adenosyl-L-methionine => S-Adenosyl-L-homocysteine. Reaction R10404.
(3) S-Adenosyl-L-homocysteine => S-Ribosyl-L-homocysteine. S-Adenosyl-L-homocysteine + H2O <=> S-Ribosyl-L-homocysteine + Adenine (R00194, EC 3.2.2.9). Catalysed by adenosylhomocysteine nucleosidase: CPS94_04805.
(4) S-Ribosyl-L-homocysteine => L-Homocysteine. S-Ribosyl-L-homocysteine <=> (S)-4,5-Dihydroxypentane-2,3-dione + L-Homocysteine (R01291, EC 4.4.1.21). Catalysed by S-ribosylhomocysteine lyase: CPS94_01570.
(5) L-Homocysteine => L-Cystathionine. Reaction R10305.
(6) L-Cystathionine <=> L-Cysteine. Reaction R01001.

[Further reactions]
  5'-Methylthioadenosine => 5-Methylthio-D-ribose. 5'-Methylthioadenosine + H2O <=> Adenine + 5-Methylthio-D-ribose (R01401, EC 3.2.2.9). Catalysed by adenosylhomocysteine nucleosidase: CPS94_04805.
  S-Adenosyl-L-methionine => S-Adenosyl-L-homocysteine. S-Adenosyl-L-methionine + DNA cytosine <=> S-Adenosyl-L-homocysteine + 5-Methylcytosine in DNA (R04858, EC 2.1.1.37). Catalysed by DNA (cytosine-5)-methyltransferase 1: CPS94_07410, CPS94_10520, CPS94_10605.
  L-Homocysteine => L-Methionine. S-Methyl-L-methionine + L-Homocysteine <=> 2 L-Methionine (R11063, EC 2.1.1.10). Catalysed by homocysteine S-methyltransferase: CPS94_00150.
  2-Oxobutanoate <=> (S)-2-Aminobutanoate. (S)-2-Aminobutanoate + 2-Oxoglutarate <=> 2-Oxobutanoate + L-Glutamate (R10991, EC 2.6.1.42). Catalysed by branched-chain amino acid aminotransferase: CPS94_09415.
  (S)-2-Aminobutanoate => gamma-L-Glutamyl-L-2-aminobutyrate. ATP + L-Glutamate + (S)-2-Aminobutanoate <=> ADP + Orthophosphate + gamma-L-Glutamyl-L-2-aminobutyrate (R10993, EC 6.3.2.2). Catalysed by glutamate---cysteine ligase: CPS94_05020, CPS94_10415.
  L-Cysteine <=> Pyruvate. L-Cysteine + H2O <=> Hydrogen sulfide + Pyruvate + Ammonia (R00782, EC 4.4.1.13). Catalysed by cysteine-S-conjugate beta-lyase: CPS94_00280; cysteine-S-conjugate beta-lyase: CPS94_10740.
  Mercaptopyruvate => 3-Mercaptolactate. 3-Mercaptolactate + NAD+ <=> Mercaptopyruvate + NADH + H+ (R03104, EC 1.1.1.27). Catalysed by L-lactate dehydrogenase: CPS94_05635, CPS94_07165.
  L-Cystine => Thiocysteine. L-Cystine + H2O <=> Pyruvate + Ammonia + Thiocysteine (R02408, EC 4.4.1.13). Catalysed by cysteine-S-conjugate beta-lyase: CPS94_00280; cysteine-S-conjugate beta-lyase: CPS94_10740.
  L-Serine => Dehydroalanine. L-Serine <=> Dehydroalanine + H2O (R00590, EC 4.3.1.17). Catalysed by L-serine dehydratase: CPS94_01575, sdaAA (CPS94_01580).
  O-Phospho-L-serine <=> 3-Phosphonooxypyruvate. O-Phospho-L-serine + 2-Oxoglutarate <=> 3-Phosphonooxypyruvate + L-Glutamate (R04173, EC 2.6.1.52). Catalysed by phosphoserine aminotransferase: CPS94_07945.
  O-Phospho-L-serine => L-Cysteine. O-Phospho-L-serine + Hydrogen sulfide <=> L-Cysteine + Orthophosphate (R07274, EC 2.5.1.47). Catalysed by cysteine synthase: CPS94_00275, cysK.
  L-Methionine S-oxide => L-Methionine. L-Methionine + Thioredoxin disulfide + H2O <=> L-Methionine S-oxide + Thioredoxin (R02025, EC 1.8.4.14). Catalysed by L-methionine (R)-S-oxide reductase: CPS94_04990.

[Modules complete in this genome]
  Cysteine biosynthesis, serine => cysteine (M00021)
